Pentose phosphate pathway in Thelazia callipaeda

Class: Carbohydrate degradation. Proteins placed by automatic annotation (unreviewed entries).

Sub-pathway: D-ribose 5-phosphate from D-ribulose 5-phosphate (non-oxidative stage)
Step 1 of 1: ribose-5-phosphate isomerase (EC 5.3.1.6). Genes: TCLT_LOCUS6175 (A0A0N5D075)
  aldehydo-D-ribose 5-phosphate = D-ribulose 5-phosphate [RHEA:14657]

Sub-pathway: D-glyceraldehyde 3-phosphate and beta-D-fructose 6-phosphate from D-ribose 5-phosphate and D-xylulose 5-phosphate (non-oxidative stage)
Step 2 of 3: transaldolase (EC 2.2.1.2). Genes: TCLT_LOCUS507 (A0A0N5CKB3)
  D-sedoheptulose 7-phosphate + D-glyceraldehyde 3-phosphate = D-erythrose 4-phosphate + beta-D-fructose 6-phosphate [RHEA:17053]

Sub-pathway: D-ribulose 5-phosphate from D-glucose 6-phosphate (oxidative stage)
Step 1 of 3: glucose-6-phosphate dehydrogenase (NADP(+)) (EC 1.1.1.49); glucose-6-phosphate dehydrogenase [NAD(P)(+)] (EC 1.1.1.363). Genes: TCLT_LOCUS6997 (A0A0N5D2A6)
  D-glucose 6-phosphate + NADP(+) = 6-phospho-D-glucono-1,5-lactone + NADPH + H(+) [RHEA:15841]
Step 2 of 3: 6-phosphogluconolactonase (EC 3.1.1.31). Genes: TCLT_LOCUS5064 (A0A0N5CXF1)
  6-phospho-D-glucono-1,5-lactone + H2O = 6-phospho-D-gluconate + H(+) [RHEA:12556]
Step 3 of 3: phosphogluconate dehydrogenase (NADP(+)-dependent, decarboxylating) (EC 1.1.1.44). Genes: TCLT_LOCUS9372 (A0A0N5D8F2)
  6-phospho-D-gluconate + NADP(+) = D-ribulose 5-phosphate + CO2 + NADPH [RHEA:10116]
